Mismatch repair - Psychrobacter urativorans
KEGG pathway pur03430
Organism: Psychrobacter urativorans (Prokaryotes > Bacteria > other Gammaproteobacteria > Psychrobacter)
Genes are placed on KEGG's reference pathway by orthology. The organism may not use every step.
Class: Genetic Information Processing > Replication and repair

[Genes]
AOC03_07835: DNA mismatch repair protein MutS [K03555]
AOC03_00120: ATPase [K03572]
AOC03_06490: DNA helicase UvrD [K03657; EC 5.6.2.4]
AOC03_02155: exodeoxyribonuclease VII large subunit [K03601; EC 3.1.11.6]
AOC03_02160: exodeoxyribonuclease VII [K03602; EC 3.1.11.6]
AOC03_10180: single-stranded-DNA-specific exonuclease RecJ [K07462; EC 3.1.-.-]
AOC03_08945: recombinase RecB [K03111]
AOC03_00845: DNA polymerase III subunit alpha [K02337; EC 2.7.7.7]
AOC03_06460: DNA polymerase III subunit beta [K02338; EC 2.7.7.7]
AOC03_01815: DNA polymerase III subunit gamma/tau [K02343; EC 2.7.7.7]
AOC03_03395: DNA polymerase III subunit delta [K02340; EC 2.7.7.7]
AOC03_11255: DNA polymerase III subunit delta' [K02341; EC 2.7.7.7]
AOC03_01340: hypothetical protein [K02342; EC 2.7.7.7]
AOC03_08640: DNA polymerase III subunit epsilon [K02342; EC 2.7.7.7]
AOC03_02380: DNA polymerase III subunit epsilon [K14159; EC 3.1.26.4, 2.7.7.7]
AOC03_06665: DNA polymerase III subunit chi [K02339; EC 2.7.7.7]
ligA (AOC03_08200): aromatic ring-opening dioxygenase LigA [K01972; EC 6.5.1.2]
